Pathway: Valine, leucine and isoleucine degradation - Candidatus Kinetoplastidibacterium desouzai
KEGG pathway kde00280
Organism: Candidatus Kinetoplastidibacterium desouzai (Prokaryotes > Bacteria > Betaproteobacteria > Kinetoplastidibacterium)
Derived from the reference map by orthology, which does not show that the pathway is active here.
Class: Metabolism > Amino acid metabolism

Reactions
  Enzyme N6-(dihydrolipoyl)lysine => Enzyme N6-(lipoyl)lysine. Enzyme N6-(dihydrolipoyl)lysine + NAD+ <=> Enzyme N6-(lipoyl)lysine + NADH + H+ (R07618, EC 1.8.1.4). Catalysed by dihydrolipoyl dehydrogenase: CDSE_0549, CDSE_0710.

Compounds on the reference map, across all species
Acetyl-CoA; Thiamin diphosphate; Succinyl-CoA; Propanoyl-CoA; L-Leucine; 3-Methyl-2-oxobutanoic acid; Acetoacetate; L-Valine; 4-Methyl-2-oxopentanoate; Acetoacetyl-CoA; 2-Methyl-3-oxopropanoate; (S)-3-Hydroxy-3-methylglutaryl-CoA; L-Isoleucine; 2-Methylpropanoyl-CoA; (S)-3-Methyl-2-oxopentanoic acid; (S)-Methylmalonyl-CoA; (R)-3-Amino-2-methylpropanoate; (R)-Methylmalonyl-CoA; Methylmalonate; 3-Methylbutanoyl-CoA; 3-Methylcrotonyl-CoA; 3-Methylglutaconyl-CoA; L-3-Aminoisobutanoate; 2-Methylacetoacetyl-CoA; 2-Methylbut-2-enoyl-CoA; 2-Methylprop-2-enoyl-CoA; (2S,3S)-3-Hydroxy-2-methylbutanoyl-CoA; Branched chain fatty acid; 3-Hydroxyisovaleryl-CoA; (S)-3-Hydroxyisobutyryl-CoA; (S)-3-Hydroxyisobutyrate; (S)-Methylmalonate semialdehyde; Enzyme N6-(lipoyl)lysine; Enzyme N6-(dihydrolipoyl)lysine; 3-Methyl-1-hydroxybutyl-ThPP; [Dihydrolipoyllysine-residue (2-methylpropanoyl)transferase] S-(3-methylbutanoyl)dihydrolipoyllysine; 2-Methyl-1-hydroxypropyl-ThPP; [Dihydrolipoyllysine-residue (2-methylpropanoyl)transferase] S-(2-methylpropanoyl)dihydrolipoyllysine; 2-Methyl-1-hydroxybutyl-ThPP; [Dihydrolipoyllysine-residue (2-methylpropanoyl)transferase] S-(2-methylbutanoyl)dihydrolipoyllysine; (S)-2-Methylbutanoyl-CoA; 3-Hydroxyisovalerate

Related pathways
  Citrate cycle (TCA cycle); Pyrimidine metabolism; Valine, leucine and isoleucine biosynthesis; Propanoate metabolism; Terpenoid backbone biosynthesis
